# Chromatin organisation > organelle machinery > DNA homeostasis

Organism: Cucumis sativus
Source: MapMan bin assignment (MapMan store resource 536)

Chromatin organisation > organelle machinery > DNA homeostasis > DNA exonuclease (DPD1) (1):
- csav3_1g038500

Identifier: 12.7.3
Parent bin: Chromatin organisation > organelle machinery
Child terms with annotated genes: Chromatin organisation > organelle machinery > DNA homeostasis > DNA exonuclease (DPD1) (1)
